Organism: Allium sativum
Source: MapMan bin assignment (PLAZA 5.0)

Chalcone synthase activity (4):
Asa6G02586, Asa1G03363, Asa4G06151, Asa5G04529

MapMan bin: Secondary metabolism > phenolics > flavonoid biosynthesis > chalcones
Identifier: 9.2.2.2
Parent bin: Secondary metabolism > phenolics > flavonoid biosynthesis
Child terms with annotated genes: Secondary metabolism > phenolics > flavonoid biosynthesis > chalcones > chalcone synthase activity (4)
